Tricarboxylic acid cycle in Chionoecetes opilio

Class: Carbohydrate metabolism. Proteins placed by automatic annotation (unreviewed entries).

Sub-pathway: succinate from succinyl-CoA (ligase route)
Step 1 of 1: succinate--CoA ligase (ADP-forming) (EC 6.2.1.5); succinate--CoA ligase (GDP-forming) (EC 6.2.1.4). Genes: SUCLG2 (GWK47_052294, A0A8J4Y1G8)
  succinate + ATP + CoA = succinyl-CoA + ADP + phosphate [RHEA:17661]
  GTP + succinate + CoA = succinyl-CoA + GDP + phosphate [RHEA:22120]

Not placed at a step:
Other members. Genes: fh (GWK47_010785, A0A8J4Y387)
